L-leucine biosynthesis in Paracoccus seriniphilus

Class: Amino-acid biosynthesis. Proteins placed by automatic annotation (unreviewed entries).

Sub-pathway: L-leucine from 3-methyl-2-oxobutanoate
Step 1 of 4: 2-isopropylmalate synthase (EC 2.3.3.13). Genes: leuA (SAMN05444959_101403, A0A239PM25)
  3-methyl-2-oxobutanoate + acetyl-CoA + H2O = (2S)-2-isopropylmalate + CoA + H(+) [RHEA:21524]
Step 2 of 4: 3-isopropylmalate dehydratase (EC 4.2.1.33). Genes: leuD (SAMN05444959_104286, A0A239PS31), leuC (SAMN05444959_104284, A0A239PT59)
  (2R,3S)-3-isopropylmalate = (2S)-2-isopropylmalate [RHEA:32287]
Step 3 of 4: 3-isopropylmalate dehydrogenase (EC 1.1.1.85). Genes: leuB (SAMN05444959_11480, A0A239Q097)
  (2R,3S)-3-isopropylmalate + NAD(+) = 4-methyl-2-oxopentanoate + CO2 + NADH [RHEA:32271]
Step 4 of 4: branched-chain-amino-acid transaminase (EC 2.6.1.42). Genes: ilvE (SAMN05444959_101193, A0A239PNA4)
  L-valine + 2-oxoglutarate = 3-methyl-2-oxobutanoate + L-glutamate [RHEA:24813]
  L-leucine + 2-oxoglutarate = 4-methyl-2-oxopentanoate + L-glutamate [RHEA:18321]
  L-isoleucine + 2-oxoglutarate = (S)-3-methyl-2-oxopentanoate + L-glutamate [RHEA:24801]
